Thiamine biosynthesis in Alloalcanivorax dieselolei B5

Genome GCF_000300005.1 (Gammaproteobacteria); 6 of 11 orthologous groups present.

- ThiC, 4-amino-2-methyl-5-hydroxymethylpyrimidine (HMP) synthase ThiC (COG0422; EC 4.1.99.17): B5T_RS03250 (WP_014993029.1, 625 aa)
  5-amino-1-(5-phospho-beta-D-ribosyl)imidazole + S-adenosyl-L-methionine = 4-amino-2-methyl-5-(phosphooxymethyl)pyrimidine + CO + 5'-deoxyadenosine + formate + L-methionine + 3 H(+)
- ThiD, Hydroxymethylpyrimidine/phosphomethylpyrimidine kinase (COG0351; EC 2.7.1.49;EC 2.7.4.7): B5T_RS18975 (WP_229682904.1, 296 aa)
  4-amino-5-hydroxymethyl-2-methylpyrimidine + ATP = 4-amino-2-methyl-5-(phosphooxymethyl)pyrimidine + ADP + H(+); 4-amino-2-methyl-5-(phosphooxymethyl)pyrimidine + ATP = 4-amino-2-methyl-5-(diphosphooxymethyl)pyrimidine + ADP
- ThiS, Sulfur carrier protein ThiS (COG2104): B5T_RS01130 (WP_014992597.1, 67 aa)
- ThiE, Thiamine monophosphate synthase (COG0352; EC 2.5.1.3): B5T_RS17195 (WP_014995805.1, 316 aa), B5T_RS18980 (WP_014996140.1, 212 aa)
  (1) 2-[(2R,5Z)-2-carboxy-4-methylthiazol-5(2H)-ylidene]ethyl phosphate + 4-amino-2-methyl-5-(diphosphooxymethyl)pyrimidine + 2 H(+) = thiamine phosphate + CO2 + diphosphate. (2) 2-(2-carboxy-4-methylthiazol-5-yl)ethyl phosphate + 4-amino-2-methyl-5-(diphosphooxymethyl)pyrimidine + 2 H(+) = thiamine phosphate + CO2 + diphosphate. (3) 4-methyl-5-(2-phosphooxyethyl)-thiazole + 4-amino-2-methyl-5-(diphosphooxymethyl)pyrimidine + H(+) = thiamine phosphate + diphosphate
- ThiG, Thiazole synthase ThiGH, ThiG subunit (COG2022; EC 2.8.1.10): B5T_RS01125 (WP_014992596.1, 259 aa)
  [ThiS sulfur-carrier protein]-C-terminal-Gly-aminoethanethioate + 2-iminoacetate + 1-deoxy-D-xylulose 5-phosphate = [ThiS sulfur-carrier protein]-C-terminal Gly-Gly + 2-[(2R,5Z)-2-carboxy-4-methylthiazol-5(2H)-ylidene]ethyl phosphate + 2 H2O + H(+)
- ThiL, Thiamine monophosphate kinase (COG0611; EC 2.7.4.16): B5T_RS04245 (WP_014993229.1, 303 aa)
  thiamine phosphate + ATP = thiamine diphosphate + ADP
Not found in this genome: ThiI (COG0301), ThiH (COG1060), ThiM (COG2145), ThiN (COG1564), ThiR (COG1992)
